A KEGG organism pathway
Organism: Pseudomonas plecoglossicida (Prokaryotes > Bacteria > other Gammaproteobacteria > Pseudomonas)
Projected from a reference pathway through KEGG orthologs, so not all of it need apply to this organism.

Interactions and regulation (reference wiring, genes placed by orthology)
- Key: -> activation, -| inhibition, => induced expression, =| repressed expression, --- binding, -+- dissociation, ..> indirect effect, -/- lost interaction, ... state change.
- Orthophosphate is linked to RK21_04957 [phoR] (relation type not given)
- RK21_04957 [phoR] -> RK21_04956 [phoB] (phosphorylation)
- Magnesium cation is linked to RK21_00450 [phoQ] (relation type not given)
- RK21_00450 [phoQ] -> RK21_00449 [phoP] (phosphorylation)
- Polymyxin B is linked to RK21_00450 [phoQ] (relation type not given)
- Potassium cation is linked to RK21_05346 [envZ] (relation type not given)
- RK21_05346 [envZ] -> RK21_05345 [ompR] (phosphorylation)
- RK21_00445 [rstB] -> RK21_00444 [rstA] (phosphorylation)
- RK21_04688 [creC] -> RK21_04689 [creB] (phosphorylation)
- RK21_00647 [cpxR] => RK21_00307 [degP]
- RK21_05794 [csrA] group (RK21_05794 [csrA], RK21_01318 [csrA], RK21_00682 [csrA], RK21_03656 [csrA]) => RK21_03754 [barA]
- RK21_03754 [barA] -> RK21_01003 [uvrY]/RK21_02615 [uvrY] (phosphorylation)
- Copper is linked to RK21_00316 [cusS] group (RK21_00316 [cusS], RK21_05120 [cusS], RK21_05067 [cusS], RK21_04149 [cusS], RK21_03268 [cusS]) (relation type not given)
- RK21_00316 [cusS] group -> RK21_00317 [cusR] group (RK21_00317 [cusR], RK21_05119 [cusR], RK21_05136 [cusR], RK21_05068 [cusR], RK21_04148 [cusR], RK21_03267 [cusR]) (phosphorylation)
- RK21_01777 [evgS]/RK21_03332 [evgS] -> RK21_00362 [evgA]/RK21_01778 [evgA]/RK21_03331 [evgA] (phosphorylation)
- L-Noradrenaline/L-Adrenaline -> RK21_02716 [qseC]/RK21_00880 [qseC]
- RK21_02716 [qseC]/RK21_00880 [qseC] -> RK21_02717 [qseB]/RK21_00879 [qseB] (phosphorylation)
- RK21_02717 [qseB]/RK21_00879 [qseB] => RK21_00721 [fliC]; RK21_00752 [fliA]; RK21_05625 [motA]/RK21_00757 [motA]
- Potassium cation -> RK21_00942 [kdpD]
- RK21_00942 [kdpD] -> RK21_00943 [kdpE] (phosphorylation)
- RK21_00943 [kdpE] => RK21_00938 [kdpA]; RK21_00939 [kdpB]; RK21_00940 [kdpC]
- RK21_00298 [tctE] -> RK21_00297 [tctD] (phosphorylation)
- RK21_00297 [tctD] => RK21_00293 [tctA]; RK21_00294 [tctB]; RK21_00295 [tctC]
- RK21_04429 [pprB] => RK21_03083 [cupE] group (RK21_03083 [cupE], RK21_03086 [cupE], RK21_03087 [cupE], RK21_03088 [cupE], RK21_03089 [cupE], RK21_03085 [fimC], RK21_03084 [fimD], RK21_03512 [fimD])
- Zinc cation/Lead is linked to RK21_04361 [zraS] (relation type not given)
- RK21_04361 [zraS] -> RK21_05884 [zraR] (phosphorylation)
- Nitrogen is linked to RK21_05468 [glnL] (relation type not given)
- RK21_05468 [glnL] -> RK21_05467 [glnG] (phosphorylation)
- RK21_05467 [glnG] => RK21_04933 [glnA] group (RK21_04933 [glnA], RK21_00697 [glnA], RK21_04810 [glnA], RK21_04811 [glnA], RK21_05470 [glnA], RK21_00600 [glnA], RK21_01480 [glnA], RK21_01895 [glnA], RK21_02641 [glnA])
- Succinate/(S)-Malate/L-Aspartate is linked to RK21_00279 [dctB]/RK21_04762 [dctB] (relation type not given)
- RK21_00279 [dctB]/RK21_04762 [dctB] -> RK21_00278 [dctD]/RK21_04763 [dctD] (phosphorylation)
- RK21_00278 [dctD]/RK21_04763 [dctD] => RK21_02736 [dctA] group (RK21_02736 [dctA], RK21_03169 [dctA], RK21_00451 [dctA], RK21_02541 [dctA])
- RK21_05220 [kinB] -> RK21_05221 [algB] (phosphorylation)
- RK21_05221 [algB] => RK21_00119 [algD]
- RK21_04017 [rpoN] => RK21_04373 [pilA]
- L-Noradrenaline/L-Adrenaline is linked to RK21_02716 [qseC]/RK21_00880 [qseC] (relation type not given)
- the complex of RK21_05532 [pilJ] + RK21_05533 [chpA] + RK21_05531 [pilI] -> RK21_05529 [pilG]; RK21_05530 [pilH] (phosphorylation)
- the complex of RK21_00755 [cheA] + RK21_00629 [aer] group (RK21_00629 [aer], RK21_03167 [aer], RK21_03320 [aer], RK21_01113 [aer], RK21_04170 [mcp], RK21_05499 [mcp], RK21_05500 [mcp], RK21_04418 [mcp], RK21_00029 [mcp], RK21_00490 [mcp], RK21_04704 [mcp], RK21_04707 [mcp], RK21_01090 [mcp], RK21_01593 [mcp], RK21_01776 [mcp], RK21_02380 [mcp], RK21_02658 [mcp], RK21_03175 [mcp], RK21_03309 [mcp], RK21_03572 [mcp], RK21_00240 [mcp]) + RK21_00761 [cheW]/RK21_00762 [cheW] -> RK21_00753 [cheY]; RK21_00756 [cheB]/RK21_01408 [cheB]/RK21_01975 [cheBR]; RK21_00703 [cheV]/RK21_04142 [cheV]/RK21_03299 [cheV] (phosphorylation)
- RK21_00756 [cheB]/RK21_01408 [cheB]/RK21_01975 [cheBR] -| RK21_00629 [aer] group (demethylation)
- RK21_00704 [cheR]/RK21_01407 [cheR]/RK21_01975 [cheBR] -> RK21_00629 [aer] group (methylation)
- the complex of RK21_03867 [wspA] + RK21_03866 [wspB]/RK21_03864 [wspD] + RK21_03863 [wspE] -> RK21_03861 [wspR]; RK21_03862 [wspF] (phosphorylation)
- RK21_03862 [wspF] -| RK21_03867 [wspA] (demethylation)
- RK21_03861 [wspR] is linked to 3',5'-Cyclic diGMP (relation type not given)
- Fe-enterobactin is linked to RK21_03752 [pfeS] (relation type not given)
- RK21_03752 [pfeS] -> RK21_03753 [pfeR] (phosphorylation)
- RK21_03753 [pfeR] => RK21_03183 [fepA]
- RK21_03865 [wspC] -> RK21_03867 [wspA] (methylation)
- RK21_05284 [algR] => RK21_00119 [algD]
- Oxygen is linked to RK21_01599 [fixL] (relation type not given)
- RK21_00726 [flrA] => RK21_00727 [flrB]
- RK21_00727 [flrB] -> RK21_00728 [flrC] (phosphorylation)
- RK21_04017 [rpoN] => RK21_00727 [flrB]
- RK21_04017 [rpoN] => RK21_00339 [aauS]
- RK21_00339 [aauS] -> RK21_00338 [aauR] (phosphorylation)
- RK21_00338 [aauR] => RK21_03012 [aspQ]; RK21_00340 [gltL]; RK21_00341 [gltK]; RK21_00342 [gltJ]; RK21_00343 [gltI]/RK21_02518 [gltI]
- L-Glutamate is linked to RK21_00339 [aauS] (relation type not given)
- RK21_04047 [regB] -> RK21_04046 [regA] (phosphorylation)
- RK21_04046 [regA] => RK21_01262 [CYC]; RK21_00147 [UQCRFS1]; RK21_00148 [CYTB]; RK21_00149 [CYC1]; RK21_00852 [ccoN]/RK21_00856 [ccoN]; RK21_00851 [ccoO]/RK21_00855 [ccoO]; RK21_00854 [ccoQ]/RK21_00850 [ccoQ]; RK21_00853 [ccoP]/RK21_00849 [ccoP]; RK21_00036 [cydA]; RK21_00037 [cydB]
- RK21_03518 [sagS] -> RK21_00738 [hptB] (phosphorylation)
- RK21_00738 [hptB] -> RK21_00737 [hsbR] (phosphorylation)
- RK21_00737 [hsbR] -| RK21_00736 [hsbA] (phosphorylation)
- RK21_00736 [hsbA] -| RK21_00701 [flgM]
- RK21_00701 [flgM] -| RK21_00752 [fliA]
- RK21_00927 [two-component system, sensor histidine kinase] -> RK21_00738 [hptB] (phosphorylation)
- RK21_02624 [two-component system, sensor histidine kinase] -> RK21_00738 [hptB] (phosphorylation)

Genes
- RK21_04957: PAS/PAC sensor signal transduction histidine kinase [K07636; EC 2.7.13.3]
- RK21_04956: transcriptional regulator [K07657]
- RK21_04965: phosphate binding protein [K02040]
- RK21_05026: ABC transporter substrate-binding protein [K02040]
- RK21_01357: membrane protein [K02040]
- RK21_02648: phosphate ABC transporter substrate-binding protein [K02040]
- RK21_00450: integral membrane sensor signal transduction histidine kinase [K07637; EC 2.7.13.3]
- RK21_00449: two component transcriptional regulator [K07660]
- RK21_05346: integral membrane sensor signal transduction histidine kinase [K07638; EC 2.7.13.3]
- RK21_05345: osmolarity response regulator [K07659]
- RK21_00647: chemotaxis protein CheY [K07662]
- RK21_00445: integral membrane sensor signal transduction histidine kinase [K07639; EC 2.7.13.3]
- RK21_00444: two component transcriptional regulator [K07661]
- RK21_00307: protease Do [K04771; EC 3.4.21.107]
- RK21_04688: sensor histidine kinase [K07641; EC 2.7.13.3]
- RK21_04689: DNA-binding response regulator CreB [K07663]
- RK21_01561: RND family efflux transporter, MFP subunit [K07799]
- RK21_01562: acriflavin resistance protein [K07788]
- RK21_01563: acriflavine resistance protein B [K07789]
- RK21_00316: sensor histidine kinase [K07644; EC 2.7.13.3]
- RK21_05120: heavy metal sensor signal transduction histidine kinase [K07644; EC 2.7.13.3]
- RK21_05067: heavy metal sensor signal transduction histidine kinase [K07644; EC 2.7.13.3]
- RK21_04149: sensor histidine kinase [K07644; EC 2.7.13.3]
- RK21_03268: heavy metal sensor signal transduction histidine kinase [K07644; EC 2.7.13.3]
- RK21_00317: two component heavy metal response transcriptional regulator [K07665]
- RK21_05119: two component heavy metal response transcriptional regulator [K07665]
- RK21_05136: DNA-binding heavy metal response regulator [K07665]
- RK21_05068: two component heavy metal response transcriptional regulator [K07665]
- RK21_04148: transcriptional regulator [K07665]
- RK21_03267: two component heavy metal response transcriptional regulator [K07665]
- RK21_02716: integral membrane sensor signal transduction histidine kinase [K07645; EC 2.7.13.3]
- RK21_00880: integral membrane sensor signal transduction histidine kinase [K07645; EC 2.7.13.3]
- RK21_02717: transcriptional regulator [K07666]
- RK21_00879: two component transcriptional regulator [K07666]
- RK21_00721: flagellin [K02406]
- RK21_00752: flagellar biosynthesis sigma factor [K02405]
- RK21_05625: flagellar motor protein MotA [K02556]
- RK21_00757: flagellar motor protein [K02556]
- RK21_00942: histidine kinase [K07646; EC 2.7.13.3]
- RK21_00943: two component transcriptional regulator [K07667]
- RK21_00938: ATPase [K01546]
- RK21_00939: potassium-transporting ATPase subunit B [K01547; EC 7.2.2.6]
- RK21_00940: potassium-transporting, ATPase subunit C [K01548]
- RK21_00298: sensor histidine kinase [K07649; EC 2.7.13.3]
- RK21_00297: two component transcriptional regulator [K07774]
- RK21_00293: tripartite tricarboxylate transporter TctA [K07793]
- RK21_00294: putative tricarboxylate transport protein TctB [K07794]
- RK21_00295: tricarboxylate transport protein TctC [K07795]
- RK21_05197: cytochrome B561 [K02259; EC 1.17.99.9]
- RK21_05104: chromosomal replication initiation protein [K02313]
- RK21_00464: membrane protein [K14205; EC 2.3.2.3]
- RK21_03027: outer membrane porin [K18093; EC 3.4.21.-]
- RK21_00468: outer membrane porin [K18093; EC 3.4.21.-]
- RK21_04882: outer membrane porin [K18093; EC 3.4.21.-]
- RK21_03752: histidine kinase [K19609; EC 2.7.13.3]
- RK21_03753: transcriptional regulator [K19610]
- RK21_03183: outer membrane receptor FepA [K19611]
- RK21_05284: LytTR family two component transcriptional regulator [K08083]
- RK21_00119: GDP-mannose 6-dehydrogenase [K00066; EC 1.1.1.132]
- RK21_02616: integral membrane sensor signal transduction histidine kinase [K07675; EC 2.7.13.3]
- RK21_03754: chemotaxis protein CheY [K07678; EC 2.7.13.3]
- RK21_01003: two component LuxR family transcriptional regulator [K07689]
- RK21_02615: two component LuxR family transcriptional regulator [K07689]
- RK21_05794: carbon storage regulator CsrA [K03563]
- RK21_01318: carbon storage regulator [K03563]
- RK21_00682: carbon storage regulator [K03563]
- RK21_03656: carbon storage regulator [K03563]
- RK21_01777: Hpt sensor hybrid histidine kinase [K07679; EC 2.7.13.3]
- RK21_03332: histidine kinase [K07679; EC 2.7.13.3]
- RK21_00362: LuxR family transcriptional regulator [K07690]
- RK21_01778: two component LuxR family transcriptional regulator [K07690]
- RK21_03331: LuxR family transcriptional regulator [K07690]
- RK21_02363: beta-lactamase [K01467; EC 3.5.2.6]
- RK21_04429: two component LuxR family transcriptional regulator [K27077]
- RK21_03083: hypothetical protein [K27078]
- RK21_03086: spore coat protein [K27078]
- RK21_03087: spore coat protein [K27078]
- RK21_03088: spore coat U domain-containing protein [K27078]
- RK21_03089: spore coat protein [K27078]
- RK21_03085: type 1 pili usher pathway chaperone CsuC [K07346]
- RK21_03084: fimbrial biogenesis outer membrane usher protein [K07347]
- RK21_03512: ferrous iron transporter B [K07347]
- RK21_03814: PII uridylyl-transferase [K00990; EC 2.7.7.59]
- RK21_05468: signal transduction histidine kinase, nitrogen specific, NtrB [K07708; EC 2.7.13.3]
- RK21_05467: nitrogen metabolism transcriptional regulator NtrC [K07712]
- RK21_04933: glutamate--putrescine ligase [K01915; EC 6.3.1.2]
- RK21_00697: glutamine synthetase [K01915; EC 6.3.1.2]
- RK21_04810: glutamate-putrescine ligase [K01915; EC 6.3.1.2]
- RK21_04811: glutamine synthetase [K01915; EC 6.3.1.2]
- RK21_05470: glutamine synthetase [K01915; EC 6.3.1.2]
- RK21_00600: glutamine synthetase [K01915; EC 6.3.1.2]
- RK21_01480: glutamine synthetase [K01915; EC 6.3.1.2]
- RK21_01895: glutamate-putrescine ligase [K01915; EC 6.3.1.2]
- RK21_02641: glutamine synthetase [K01915; EC 6.3.1.2]
- RK21_04361: histidine kinase [K07709; EC 2.7.13.3]
- RK21_05884: Fis family transcriptional regulator [K07713]
- RK21_01869: short-chain fatty acid transporter [K02106]
- RK21_04420: acetyl-CoA acetyltransferase [K00626; EC 2.3.1.9]
- RK21_00052: acetyl-CoA acetyltransferase [K00626; EC 2.3.1.9]
- RK21_01413: beta-ketothiolase [K00626; EC 2.3.1.9]
- RK21_03372: acetyl-CoA acetyltransferase [K00626; EC 2.3.1.9]
- RK21_03210: acetyl-CoA acetyltransferase [K00626; EC 2.3.1.9]
- RK21_00279: integral membrane sensor signal transduction histidine kinase [K10125; EC 2.7.13.3]
- RK21_04762: ATPase [K10125; EC 2.7.13.3]
- RK21_00278: Fis family transcriptional regulator [K10126]
- RK21_04763: two component sigma54 specific Fis family transcriptional regulator [K10126]
- RK21_02736: C4-dicarboxylate ABC transporter [K11103]
- RK21_03169: C4-dicarboxylate transporter DctA [K11103]
- RK21_00451: C4-dicarboxylate transporter DctA [K11103]
- RK21_02541: sodium:dicarboxylate symporter [K11103]
- RK21_04017: RNA polymerase factor sigma-54 [K03092]
- RK21_04373: fimbrial protein [K02650]
- RK21_05220: histidine kinase [K11383; EC 2.7.13.3]
- RK21_05221: two component sigma-54 specific Fis family transcriptional regulator [K11384]
- RK21_00704: chemotaxis protein CheR [K00575; EC 2.1.1.80]
- RK21_01407: chemotaxis protein CheR [K00575; EC 2.1.1.80]
- RK21_01975: chemotaxis protein [K13924; EC 2.1.1.80, 3.1.1.61]
- RK21_04170: chemotaxis protein [K03406]
- RK21_05499: methyl-accepting chemotaxis sensory transducer [K03406]
- RK21_05500: methyl-accepting chemotaxis sensory transducer [K03406]
- RK21_04418: methyl-accepting chemotaxis sensory transducer [K03406]
- RK21_00029: methyl-accepting chemotaxis sensory transducer [K03406]
- RK21_00490: methyl-accepting chemotaxis protein [K03406]
- RK21_04704: methyl-accepting chemotaxis sensory transducer [K03406]
- RK21_04707: methyl-accepting chemotaxis sensory transducer [K03406]
- RK21_01090: methyl-accepting chemotaxis sensory transducer [K03406]
- RK21_01593: methyl-accepting chemotaxis protein [K03406]
- RK21_01776: pili assembly chaperone [K03406]
- RK21_02380: methyl-accepting chemotaxis sensory transducer [K03406]
- RK21_02658: chemotaxis protein [K03406]
- RK21_03175: methyl-accepting chemotaxis sensory transducer [K03406]
- RK21_03309: methyl-accepting chemotaxis sensory transducer [K03406]
- RK21_03572: methyl-accepting chemotaxis sensory transducer [K03406]
- RK21_00240: methyl-accepting chemotaxis sensory transducer with Cache sensor [K03406]
- RK21_00629: methyl-accepting chemotaxis sensory transducer with Pas/Pac sensor [K03776]
- RK21_03167: chemotaxis protein [K03776]
- RK21_03320: methyl-accepting chemotaxis sensory transducer [K03776]
- RK21_01113: methyl-accepting chemotaxis protein [K03776]
- RK21_00761: putative CheW protein [K03408]
- RK21_00762: purine-binding chemotaxis protein CheW [K03408]
- RK21_00755: CheA signal transduction histidine kinase [K03407; EC 2.7.13.3]
- RK21_00753: response regulator receiver protein [K03413]
- RK21_00756: chemotaxis-specific methylesterase [K03412; EC 3.1.1.61, 3.5.1.44]
- RK21_01408: CheB methylesterase [K03412; EC 3.1.1.61, 3.5.1.44]
- RK21_00703: chemotaxis protein CheV [K03415]
- RK21_04142: response regulator receiver modulated CheW protein [K03415]
- RK21_03299: response regulator receiver modulated CheW protein [K03415]
- RK21_05532: methyl-accepting chemotaxis sensory transducer [K02660]
- RK21_05531: CheW protein [K02659]
- RK21_05533: CheA signal transduction histidine kinase [K06596]
- RK21_05529: response regulator receiver protein [K02657]
- RK21_05530: response regulator receiver protein [K02658]
- RK21_05534: CheW domain-containing protein [K06598]
- RK21_03865: CheR-like methyltransferase [K13486]
- RK21_03867: methyl-accepting chemotaxis sensory transducer [K13487]
- RK21_03866: CheW protein [K13488]
- RK21_03864: CheW protein [K13489]
- RK21_03863: chemotaxis protein CheA [K13490]
- RK21_03862: chemotaxis-specific methylesterase [K13491; EC 3.1.1.61]
- RK21_03861: response regulator receiver modulated diguanylate cyclase [K11444; EC 2.7.7.65]
- RK21_03090: GAF sensor signal transduction histidine kinase [K11354; EC 2.7.13.3]
- RK21_01599: PAS/PAC sensor signal transduction histidine kinase [K14986; EC 2.7.13.3]
- RK21_00726: Fis family transcriptional regulator [K10941]
- RK21_00727: sensor histidine kinase [K10942; EC 2.7.13.3]
- RK21_00728: Fis family transcriptional regulator [K10943]
- RK21_00339: sensor histidine kinase [K17060; EC 2.7.13.3]
- RK21_00338: Fis family transcriptional regulator [K17061]
- RK21_00340: glutamate-aspartate ABC transporter ATP-binding protein [K10004; EC 7.4.2.1]
- RK21_00341: polar amino acid ABC transporter inner membrane subunit [K10002]
- RK21_00342: glutamate/aspartate ABC transporter permease [K10003]
- RK21_00343: ABC transporter [K10001]
- RK21_02518: ABC transporter substrate-binding protein [K10001]
- RK21_03012: glutaminase [K05597; EC 3.5.1.38]
- RK21_04593: cAMP-regulatory protein [K10914]
- RK21_02806: glutaminase [K01425; EC 3.5.1.2]
- RK21_04047: integral membrane sensor signal transduction histidine kinase [K15011; EC 2.7.13.3]
- RK21_04046: two component Fis family transcriptional regulator [K15012]
- RK21_00147: ubiquinol-cytochrome c reductase, iron-sulfur subunit [K00411; EC 7.1.1.8]
- RK21_00148: cytochrome b/b6 domain-containing protein [K00412]
- RK21_00149: cytochrome C [K00413]
- RK21_01262: methyl-accepting chemotaxis protein [K08738]
- RK21_00852: cbb3-type cytochrome c oxidase subunit I [K00404; EC 7.1.1.9]
- RK21_00856: cbb3-type cytochrome c oxidase subunit I [K00404; EC 7.1.1.9]
- RK21_00851: cbb3-type cytochrome c oxidase subunit II [K00405]
- RK21_00855: cbb3-type cytochrome c oxidase subunit II [K00405]
- RK21_00854: cbb3-type cytochrome c oxidase, CcoQ subunit [K00407]
- RK21_00850: cbb3-type cytochrome c oxidase, CcoQ subunit [K00407]
- RK21_00853: cbb3-type cytochrome c oxidase subunit III [K00406]
- RK21_00849: cbb3-type cytochrome c oxidase subunit III [K00406]
- RK21_00036: cytochrome D ubiquinol oxidase subunit I [K00425; EC 7.1.1.7]
- RK21_00037: cytochrome d ubiquinol oxidase subunit II [K00426; EC 7.1.1.7]
- RK21_05607: channel protein TolC [K12340]
- RK21_03591: TolC family type I secretion outer membrane protein [K12340]
- RK21_01871: polysaccharide export protein [K01991]
- RK21_03493: protein tyrosine phosphatase [K25307; EC 3.1.3.48]
- RK21_03583: UDP-N-acetylglucosamine 2-epimerase [K01791; EC 5.1.3.14]
- RK21_04666: RNA polymerase sigma factor [K23514]
- RK21_01572: ECF subfamily RNA polymerase sigma-24 factor [K23514]
- RK21_05254: RNA polymerase sigma factor [K23514]
- RK21_04311: anti-FecI sigma factor FecR [K07165]
- RK21_04667: amino acid ABC transporter substrate-binding protein [K07165]
- RK21_00087: sugar ABC transporter substrate-binding protein [K07165]
- RK21_01573: anti-FecI sigma factor FecR [K07165]
- RK21_01595: peptide ABC transporter substrate-binding protein [K07165]
- RK21_03964: glycerol-3-phosphate ABC transporter substrate-binding protein [K07165]
- RK21_04069: anti-FecI sigma factor FecR [K07165]
- RK21_02533: putative transmembrane sensor [K07165]
- RK21_05253: peptide ABC transporter substrate-binding protein [K07165]
- RK21_03518: histidine kinase [K20973; EC 2.7.13.3]
- RK21_00927: sensor histidine kinase [K20974; EC 2.7.13.3]
- RK21_02624: PAS/PAC sensor hybrid histidine kinase [K20975; EC 2.7.13.3]
- RK21_00738: sensor histidine kinase [K20976]
- RK21_00737: chemotaxis protein CheY [K20977]
- RK21_00736: anti-sigma-factor antagonist [K20978]
- RK21_00701: anti-sigma-28 factor FlgM [K02398]

Name of this pathway: Two-component system - Pseudomonas plecoglossicida
KEGG pathway ppj02020
Class: Environmental Information Processing > Signal transduction
